GMP biosynthesis in Cytobacillus solani

Class: Purine metabolism. Proteins placed by automatic annotation (unreviewed entries).

Sub-pathway: GMP from XMP (L-Gln route)
Step 1 of 1: GMP synthase (glutamine-hydrolyzing) (EC 6.3.5.2). Genes: guaA (AN957_03365, A0A0Q3QJK2)
  XMP + L-glutamine + ATP + H2O = GMP + L-glutamate + AMP + diphosphate + 2 H(+) [RHEA:11680]
